Cell cycle organisation > organellar DNA replication > DNA recombination > Holliday junction resolvase (MOC1)
Calamus simplicifolius, MapMan bin assignment (PLAZA 5.0)

Identifier: 13.5.7.3
Parent bin: Cell cycle organisation > organellar DNA replication > DNA recombination

Genes assigned to this bin (2):
- CALSI_Maker00050682
- CALSI_Maker00014849
